A KEGG organism pathway
Organism: Sulfurimonas diazotrophicus (Prokaryotes > Bacteria > Campylobacterota > Sulfurimonas)
Genes are placed on KEGG's reference pathway by orthology. The organism may not use every step.
Only part of this genome's gene assignments is listed here.

Reactions
- UDP-3-O-(3-hydroxytetradecanoyl)-N-acetylglucosamine => UDP-3-O-(3-hydroxytetradecanoyl)-D-glucosamine. UDP-3-O-(3-hydroxytetradecanoyl)-N-acetylglucosamine + H2O <=> UDP-3-O-(3-hydroxytetradecanoyl)-D-glucosamine + Acetate (R04587, EC 3.5.1.108). Catalysed by UDP-3-O-[3-hydroxymyristoyl] N-acetylglucosamine deacetylase: lpxC (WCY31_09535).
- UDP-3-O-(3-hydroxytetradecanoyl)-D-glucosamine => UDP-2,3-bis(3-hydroxytetradecanoyl)glucosamine. UDP-3-O-(3-hydroxytetradecanoyl)-D-glucosamine + (3R)-3-Hydroxytetradecanoyl-[acyl-carrier protein] <=> UDP-2,3-bis(3-hydroxytetradecanoyl)glucosamine + Acyl-carrier protein (R04550, EC 2.3.1.191). Catalysed by UDP-3-O-[3-hydroxymyristoyl] glucosamine N-acyltransferase: lpxD (WCY31_04975), lpxD (WCY31_04980).
- UDP-2,3-bis(3-hydroxytetradecanoyl)glucosamine + Lipid X => Lipid A disaccharide. UDP-2,3-bis(3-hydroxytetradecanoyl)glucosamine + Lipid X <=> UDP + Lipid A disaccharide (R04606, EC 2.4.1.182). Catalysed by lipid-A-disaccharide synthase: lpxB (WCY31_06965).
- 2,3,2'3'-Tetrakis(3-hydroxytetradecanoyl)-D-glucosaminyl-1,6-beta-D-glucosamine 1,4'-bisphosphate => 3-Deoxy-D-manno-octulosonyl-lipid IV(A). 2,3,2'3'-Tetrakis(3-hydroxytetradecanoyl)-D-glucosaminyl-1,6-beta-D-glucosamine 1,4'-bisphosphate + CMP-3-deoxy-D-manno-octulosonate <=> 3-Deoxy-D-manno-octulosonyl-lipid IV(A) + CMP (R04658, EC 2.4.99.12). Catalysed by 3-deoxy-D-manno-octulosonic-acid transferase: waaA (WCY31_02460).
- 3-Deoxy-D-manno-octulosonyl-lipid IV(A) => KDO2-lipid IVA. 3-Deoxy-D-manno-octulosonyl-lipid IV(A) + CMP-3-deoxy-D-manno-octulosonate <=> KDO2-lipid IVA + CMP (R05074, EC 2.4.99.13). Catalysed by 3-deoxy-D-manno-octulosonic-acid transferase: waaA.
- 3-Deoxy-D-manno-octulosonyl-lipid IV(A) + CMP-3-deoxy-D-manno-octulosonate <=> Di[3-deoxy-D-manno-octulosonyl]-lipid IV(A) + CMP (R06285, EC 2.4.99.13). Catalysed by 3-deoxy-D-manno-octulosonic-acid transferase: waaA.

Other genes on the map
- waaF (WCY31_11080): lipopolysaccharide heptosyltransferase II [K02843; EC 2.4.99.24]

The pathway described above: Lipopolysaccharide biosynthesis - Sulfurimonas diazotrophicus
KEGG pathway sdiz00540
Class: Metabolism > Glycan biosynthesis and metabolism
